Coenzyme A biosynthesis in Anaerohalosphaera lusitana

Class: Cofactor biosynthesis. Proteins placed by automatic annotation (unreviewed entries).

Sub-pathway: CoA from (R)-pantothenate
Step 1 of 5: pantothenate kinase (EC 2.7.1.33). Genes: coaX (STSP2_03096, A0A1U9NQV8)
  (R)-pantothenate + ATP = (R)-4'-phosphopantothenate + ADP + H(+) [RHEA:16373]
Step 4 of 5: pantetheine-phosphate adenylyltransferase (EC 2.7.7.3). Genes: coaD (STSP2_00224, A0A1U9NH65)
  (R)-4'-phosphopantetheine + ATP + H(+) = 3'-dephospho-CoA + diphosphate [RHEA:19801]
Step 5 of 5: dephospho-CoA kinase (EC 2.7.1.24). Genes: coaE (STSP2_02911, A0A1U9NPF0)
  3'-dephospho-CoA + ATP = ADP + CoA + H(+) [RHEA:18245]
